A KEGG organism pathway
Organism: Paracoccus aminophilus (Prokaryotes > Bacteria > Alphaproteobacteria > Paracoccus)
The steps and any description are KEGG's general ones. This genome's genes are matched to them by orthology.

[Genes]
  JCM7686_0687: D-alanine-D-alanine ligase [K01921; EC 6.3.2.4]
  JCM7686_1904: alanine racemase [K01775; EC 5.1.1.1]
  JCM7686_2547: UDP-N-acetylmuramoylalanyl-D-glutamyl-2,6-diaminopimelate--D-alanyl-D-alanine ligase [K01929; EC 6.3.2.10]
  JCM7686_2546: phospho-N-acetylmuramoyl-pentapeptide-transferase [K01000; EC 2.7.8.13]
  JCM7686_0681: undecaprenyldiphospho-muramoylpentapeptide beta-N-acetylglucosaminyltransferase [K02563; EC 2.4.1.227]

The pathway described above: Vancomycin resistance - Paracoccus aminophilus
KEGG pathway pami01502
Class: Human Diseases > Drug resistance: antimicrobial
